Reactions with no subsystem in Sorghum bicolor
Subsystem of Path2Models BMID000000141104, a genome-scale metabolic model of Sorghum bicolor. It holds 28 reactions and 107 genes.

reaction | equation | compartment | EC | gene rule | PMID
MNXR15807_i: O3-acetyl-L-serine:thiosulfate 2-amino-2-carboxyethyltransferase (reducing, L-cysteine-forming) | H(+) + thioredoxin + trioxidosulfanidosulfate(1-) + O-acetyl-L-serine zwitterion ⇌ thioredoxin disulfide + acetate + L-cysteine zwitterion + HSO(3)(-) | intracellular | 2.5.1.47, 2.5.1.49, 4.2.99.8 | SORBI_01g042800 or SORBI_03g009260 or SORBI_03g037860 or SORBI_04g007900 or SORBI_06g001610 or SORBI_06g016480 or SORBI_10g003480 | -
MNXR1171_i: citrate oxaloacetate-lyase (forming acetate from the pro-S carboxymethyl group of citrate) | citrate ⇌ acetate + oxaloacetate | intracellular | 4.1.3.6 | SORBI_04g006440 or SORBI_04g008330 or SORBI_08g018480 | -
MNXR15065_i: R02508 | H(+) + succinate(2-) + cystathionine ⇌ L-cysteine zwitterion + O-succinyl-L-homoserinate(1-) | intracellular | 2.5.1.48 | SORBI_01g023050 or SORBI_01g034130 | -
MNXR18293_i: (Z)-4-hydroxyphenylacetaldehyde-oxime,NADPH:oxygen oxidoreductase (adding cysteine) | 2 H2O + NADP(+) + S-(Hydroxyphenylacetothiohydroximoyl)-L-cysteine ⇌ H(+) + (Z)-(4-hydroxyphenyl)acetaldehyde oxime + dioxygen + L-cysteine zwitterion + NADPH | intracellular | 1.14.-.- | SORBI_01g001200 | -
MNXR18291_i: L-tyrosine,NADPH:oxygen oxidoreductase (N-hydroxylating, decarboxylating) | 2 H(+) + 2 dioxygen + 2 NADPH + L-tyrosine zwitterion ⇌ (Z)-(4-hydroxyphenyl)acetaldehyde oxime + CO(2) + 3 H2O + 2 NADP(+) | intracellular | 1.14.13.41 | SORBI_01g001200 | -
MNXR4132_i: pyruvate:NAD+ 2-oxidoreductase (CoA-acetylating) | CoA + pyruvate + NAD(+) ⇌ NADH(2-) + CO(2) + acetyl-CoA(4-) | intracellular | 1.2.1.-, 1.2.1.51, 1.2.4.1, 1.8.1.4, 2.3.1.12 | SORBI_01g013540 or SORBI_02g029470 or SORBI_03g013290 or SORBI_04g007700 or SORBI_04g028450 or SORBI_06g001120 or SORBI_08g005050 or SORBI_08g021770 or SORBI_09g004430 or SORBI_09g004610 or SORBI_10g008820 | -
MNXR48676_i: Acetyl-CoA:carbon-dioxide ligase (ADP-forming) | acetyl-CoA(4-) + Carboxybiotin-carboxyl-carrier protein ⇌ malonyl-CoA(5-) + Holo-[carboxylase] | intracellular | 6.4.1.2 | SORBI_06g003090 or SORBI_08g016820 | -
MNXR48675_i: biotin-carboxyl-carrier-protein:carbon-dioxide ligase (ADP-forming) | ATP + bicarbonate + Holo-[carboxylase] ⇌ Carboxybiotin-carboxyl-carrier protein + ADP + phosphate | intracellular | 6.3.4.14 | SORBI_06g003090 or SORBI_08g016820 | -
MNXR595_i: 2-Oxoglutarate dehydrogenase complex | CoA + 2-oxoglutarate + NAD(+) ⇌ NADH(2-) + CO(2) + succinyl-CoA(5-) | intracellular | 1.2.1.52, 1.2.4.2, 1.8.1.4, 2.3.1.61 | SORBI_03g013290 or SORBI_06g013930 or SORBI_06g013940 or SORBI_09g004430 or SORBI_09g004610 | -
MNXR48458_i: 2-oxoglutarate:[dihydrolipoyllysine-residue succinyltransferase]-lipoyllysine 2-oxidoreductase (decarboxylating, acceptor-succinylating) | 2 H(+) + 2-oxoglutarate + Enzyme N6-(lipoyl)lysine ⇌ CO(2) + [Dihydrolipoyllysine-residue succinyltransferase] S-succinyldihydrolipoyllysine | intracellular | 1.2.4.2 | SORBI_03g013290 or SORBI_06g013930 or SORBI_06g013940 or SORBI_09g004430 or SORBI_09g004610 | -
MNXR5662_i: RXN-13158.c | NAD(+) + (2R,3S)-3-isopropylmalate(2-) ⇌ NADH(2-) + CO(2) + 4-methyl-2-oxopentanoate | intracellular | 1.1.1.85 | SORBI_06g033720 | -
MNXR15207_i: 2-Propyn-1-al:NAD+ oxidoreductase | H2O + prop-2-ynal + NAD(+) ⇌ 2 H(+) + NADH(2-) + propynoate | intracellular | 1.2.1.3 | SORBI_02g025790 or SORBI_04g033420 or SORBI_05g005470 or SORBI_08g004840 | -
MNXR12634_i: flavanone,NADPH:oxygen oxidoreductase | 2 H2O + 5,7,3',4',5'-pentahydroxyflavanone + 2 NADP(+) ⇌ 2 H(+) + 2 dioxygen + (S)-naringenin + 2 NADPH | intracellular | 1.14.13.88 | SORBI_01g034460 or SORBI_01g034470 | -
MNXR60182_i: flavanone,NADPH:oxygen oxidoreductase | 2 H(+) + kaempferol + 2 dioxygen + 2 NADPH ⇌ myricetin + 2 H2O + 2 NADP(+) | intracellular | 1.14.13.88 | SORBI_01g034460 or SORBI_01g034470 | -
MNXR12556_i: flavanone,NADPH:oxygen oxidoreductase | 2 H(+) + (+)-dihydrokaempferol + 2 dioxygen + 2 NADPH ⇌ (+)-dihydromyricetin + 2 H2O + 2 NADP(+) | intracellular | 1.14.13.88 | SORBI_01g034460 or SORBI_01g034470 | -
MNXR60184_i: flavanone,NADPH:oxygen oxidoreductase | 2 H(+) + 2 dioxygen + 2 NADPH + Apigenin ⇌ Tricetin + 2 H2O + 2 NADP(+) | intracellular | 1.14.13.88 | SORBI_01g034460 or SORBI_01g034470 | -
MNXR55919_i: squalene synthase | H(+) + 2 Farnesyl diphosphate + NADPH ⇌ 2 diphosphate(3-) + squalene + NADP(+) | intracellular | 2.5.1.21 | SORBI_01g004550 | -
MNXR35775_i: Cysteine hydrogen-sulfide-lyase (adding HCN) | 2 H(+) + 3-cyano-L-alaninate + hydrogen sulfide ⇌ hydrogen cyanide + cysteine | intracellular | 4.4.1.9 | SORBI_06g001610 | -
MNXR14810_i: Cyanohydrin aldehyde-lyase (cyanide-forming) | hydrogen cyanide + aldehyde ⇌ cyanohydrin | intracellular | 4.1.2.10, 4.1.2.11, 4.1.2.47 | SORBI_10g026110 | -
MNXR15157_i: Cyanohydrin ketone-lyase | hydrogen cyanide + ketone ⇌ cyanohydrin | intracellular | 4.1.2.10, 4.1.2.11, 4.1.2.46, 4.1.2.47 | SORBI_10g026110 | -
MNXR15262_i: R03157 | CoA + ATP + 3-hydroxypropanoate ⇌ 3-hydroxypropanoyl-CoA(4-) + ADP + phosphate | intracellular | 3.1.2.4, 6.2.1.- | SORBI_01g028410 or SORBI_01g029600 or SORBI_03g034770 | -
MNXR14767_i: Cystathionine L-homocysteine-lyase (deaminating) | H2O + cystathionine ⇌ homocysteine zwitterion + NH4(+) + pyruvate | intracellular | 4.4.1.8 | SORBI_10g005100 | -
MNXR56370_i: 2-Acetolactate pyruvate-lyase (carboxylating) | pyruvate + 2-Hydroxyethyl-ThPP ⇌ H(+) + 2-acetyllactate + Thiamine diphosphate | intracellular | 2.2.1.6 | SORBI_04g020680 or SORBI_04g025560 or SORBI_05g006620 | -
MNXR30608_i: citrate hydroxymutase | isocitrate(3-) ⇌ citrate | intracellular | 4.2.1.3 | SORBI_01g047850 or SORBI_02g034590 or SORBI_07g005390 | -
MNXR4427_i: methanol:hydrogen-peroxide oxidoreductase | 2 H2O + formaldehyde ⇌ methanol + hydrogen peroxide | intracellular | 1.11.1.21, 1.11.1.6, 1.11.1.7 | SORBI_01g007230 or SORBI_01g007240 or SORBI_01g016620 or SORBI_01g020830 or SORBI_01g027330 or SORBI_01g028610 or SORBI_01g028640 or SORBI_01g030530 or SORBI_01g034420 or SORBI_01g041760 or SORBI_01g041770 or SORBI_01g041790 or SORBI_01g046800 or SORBI_01g049140 or SORBI_02g000470 or SORBI_02g001140 or SORBI_02g027330 or SORBI_02g029340 or SORBI_02g033790 or SORBI_02g040650 or SORBI_02g042840 or SORBI_02g042870 or SORBI_03g004380 or SORBI_03g010230 or SORBI_03g010240 or SORBI_03g010250 or SORBI_03g010740 or SORBI_03g024460 or SORBI_03g030630 or SORBI_03g046760 or SORBI_03g046810 or SORBI_04g001130 or SORBI_04g028340 or SORBI_04g038610 or SORBI_05g001000 or SORBI_05g001010 or SORBI_05g001030 or SORBI_05g009400 or SORBI_06g016610 or SORBI_06g021550 or SORBI_06g029370 or SORBI_06g031300 or SORBI_07g001280 or SORBI_07g010450 or SORBI_07g026130 or SORBI_08g000990 or SORBI_08g005520 or SORBI_08g016840 or SORBI_09g007950 or SORBI_09g018150 or SORBI_09g024580 or SORBI_10g010040 or SORBI_10g027490 or SORBI_10g028500 or SORBI_10g030840 or SORBI_2674s002010 | -
MNXR56677_i: succinate:acceptor oxidoreductase | AH2 + fumarate(2-) ⇌ succinate(2-) + an oxidized electron acceptor | intracellular | 1.3.99.1 | SORBI_01g006490 or SORBI_02g023310 | -
MNXR6217_i: 3-isopropylmalate dehydratase | (2S)-2-isopropylmalate(2-) ⇌ (2R,3S)-3-isopropylmalate(2-) | intracellular | 4.2.1.33 | SORBI_04g002120 or SORBI_04g033080 | -
BIOMASS_REACTION | glycine + L-tyrosine zwitterion + L-aspartate(1-) + L-lysinium(1+) + L-threonine zwitterion + L-isoleucine zwitterion + L-leucine zwitterion + L-valine zwitterion + L-argininium(1+) + L-asparagine zwitterion + glutamate(1-) + L-glutamine zwitterion + L-proline + L-histidine zwitterion + L-alanine zwitterion + L-serine + L-cysteine zwitterion + L-methionine zwitterion + L-phenylalanine + L-tryptophan zwitterion + AMP + GMP(3-) + CMP + UMP(2-) + dAMP + dGMP(2-) + dCMP(2-) + dTMP + glycogen + ATP → ADP + phosphate + biomass | biomass | - | - | -